Peptidyl-diphthamide biosynthesis in Albugo candida

Class: Protein modification. Proteins placed by automatic annotation (unreviewed entries).

Member: 2-(3-amino-3-carboxypropyl)histidine synthase (EC 2.5.1.108). Genes: BN9_072120 (A0A024GHB5)
  L-histidyl-[translation elongation factor 2] + S-adenosyl-L-methionine = 2-[(3S)-amino-3-carboxypropyl]-L-histidyl-[translation elongation factor 2] + S-methyl-5'-thioadenosine + H(+) [RHEA:36783]
Member: diphthine methyl ester synthase (EC 2.1.1.314). Genes: BN9_042750 (A0A024G9E7)
  2-[(3S)-amino-3-carboxypropyl]-L-histidyl-[translation elongation factor 2] + 4 S-adenosyl-L-methionine = diphthine methyl ester-[translation elongation factor 2] + 4 S-adenosyl-L-homocysteine + 3 H(+) [RHEA:42652]
Other members. Genes: BN9_022210 (A0A024G4I4)
